Adenosylcobalamin biosynthesis in Formosa sediminum

Class: Cofactor biosynthesis. Proteins placed by automatic annotation (unreviewed entries).

Sub-pathway: cob(II)yrinate a,c-diamide from sirohydrochlorin (anaerobic route)
Step 6 of 10: cobalt-precorrin-5B (C(1))-methyltransferase (EC 2.1.1.195). Genes: cbiD (FNB79_10740, A0A516GSD5)
  Co-precorrin-5B + S-adenosyl-L-methionine = Co-precorrin-6A + S-adenosyl-L-homocysteine [RHEA:26285]
Step 10 of 10: cobyrinate a,c-diamide synthase (glutamine-hydrolyzing) (EC 6.3.5.11). Genes: cbiA (FNB79_10760, A0A516GSC8)
  cob(II)yrinate + 2 L-glutamine + 2 ATP + 2 H2O = cob(II)yrinate a,c diamide + 2 L-glutamate + 2 ADP + 2 phosphate + 2 H(+) [RHEA:26289]

Sub-pathway: adenosylcobalamin from cob(II)yrinate a,c-diamide
Step 2 of 7: corrinoid adenosyltransferase (EC 2.5.1.17). Genes: FNB79_09015 (A0A516GRI1), FNB79_10765 (A0A516GSD3)
  2 cob(II)alamin + reduced [electron-transfer flavoprotein] + 2 ATP = 2 adenosylcob(III)alamin + 2 triphosphate + oxidized [electron-transfer flavoprotein] + 3 H(+) [RHEA:28671]
  2 cob(II)yrinate a,c diamide + reduced [electron-transfer flavoprotein] + 2 ATP = 2 adenosylcob(III)yrinate a,c-diamide + 2 triphosphate + oxidized [electron-transfer flavoprotein] + 3 H(+) [RHEA:11528]
Step 5 of 7: adenosylcobinamide-phosphate guanylyltransferase (EC 2.7.7.62); adenosylcobinamide kinase (EC 2.7.1.156). Genes: FNB79_10755 (A0A516GSC6)
  adenosylcob(III)inamide phosphate + GTP + H(+) = adenosylcob(III)inamide-GDP + diphosphate [RHEA:22712]
  adenosylcob(III)inamide + ATP = adenosylcob(III)inamide phosphate + ADP + H(+) [RHEA:15769]
  adenosylcob(III)inamide + GTP = adenosylcob(III)inamide phosphate + GDP + H(+) [RHEA:15765]
Step 7 of 7: adenosylcobinamide-GDP ribazoletransferase (EC 2.7.8.26). Genes: cobS (FNB79_10795, A0A516GSC9)
  alpha-ribazole 5'-phosphate + adenosylcob(III)inamide-GDP = adenosylcob(III)alamin 5'-phosphate + GMP + H(+) [RHEA:23560]
  alpha-ribazole + adenosylcob(III)inamide-GDP = adenosylcob(III)alamin + GMP + H(+) [RHEA:16049]

Not placed at a step:
Other members. Genes: cobD (FNB79_10685, A0A516GSA7), cobQ (FNB79_10675, A0A516GSB1), cobI (FNB79_10710, A0A516GSB2), FNB79_10735 (A0A516GSB7), cbiE (FNB79_10725, A0A516GSB9), cobM (FNB79_10730, A0A516GSC3), cobJ (FNB79_10715, A0A516GSC4)
